EMBL GEMs Brenneria goodwinii OBR1: Aromatic Acid Breakdown
Organism: Brenneria goodwinii OBR1
3 reactions and 7 genes.
The model file names no subsystems; reactions are grouped by the subsystem or pathway that their identifiers have in BiGG, VMH, KEGG or MetaCyc, so a group may be only a fragment of its pathway.

reaction | equation | compartment | EC | gene rule | PMID
3HOXPACt2pp: HPA permease | H+ [periplasm] + 3 Hydroxyphenylacetic acid [periplasm] => H+ [cytosol] + 3 Hydroxyphenylacetic acid [cytosol] | several | - | WP_048636470.1 or ACN28R_RS19145 | -
3HPAOX: HPA monooxygenase | H+ + NADH + O2 + 3 Hydroxyphenylacetic acid => H2O + NAD+ + 3-4-Dihydroxyphenylacetate | cytosol | 1.14.14.9 | WP_048637964.1 and thiM | -
PACt1: Phenylacetic acid transport via outer membrane porin | Phenylacetic acid [extracellular space] <=> Phenylacetic acid [periplasm] | several | - | WP_048637912.1 or WP_048638901.1 or ACN28R_RS09190 | -

Genes: WP_048636470.1, ACN28R_RS19145, WP_048637964.1, thiM, WP_048637912.1, WP_048638901.1, ACN28R_RS09190